One subsystem of EMBL GEMs Microbulbifer agarilyticus GP101, a genome-scale metabolic model of Microbulbifer agarilyticus GP101: 26 reactions and 16 genes.
The model file names no subsystems; reactions are grouped by the subsystem or pathway that their identifiers have in BiGG, VMH, KEGG or MetaCyc, so a group may be only a fragment of its pathway.

- 2-Dehydro-D-gluconate [extracellular space] <-> 2-Dehydro-D-gluconate [periplasm]. Ketogluconate transport via diffusion  extracellular to periplasm, no gene assigned.
- 3-Methylbutanoic acid [extracellular space] <-> 3-Methylbutanoic acid [periplasm]. 3-methylbutanoic acid transport via diffusion (extracellular to periplasm), encoded by WP_077400218.1 or WP_077406192.1.
- 4-Hydroxybenzaldehyde [extracellular space] <-> 4-Hydroxybenzaldehyde [periplasm]. 4-hydroxybenzaldehyde transport via diffusion (extracellular to periplasm), encoded by WP_077400218.1 or WP_077406192.1.
- Arsenate [extracellular space] <-> Arsenate [periplasm]. Arsenate transporter (extracellular to periplasm), encoded by WP_077400218.1 or WP_077406192.1.
- Butanol [extracellular space] <-> Butanol [periplasm]. Butanol transport via diffusion (extracellular to periplasm), encoded by WP_077400218.1 or WP_077406192.1.
- Benzyl alcohol [periplasm] <-> Benzyl alcohol [extracellular space]. Benzyl alcohol transport via diffusion (extraorganism to periplasm), encoded by WP_077400218.1 or WP_077406192.1.
- Choline sulfate [extracellular space] <-> Choline sulfate [periplasm]. CHOLS LPAREN ex RPAREN, encoded by WP_077404480.1.
- Dodecanoate (n-C12:0) [extracellular space] -> Dodecanoate (n-C12:0) [periplasm]. Fatty acid (dodecanoate) transport via facilitated irreversible diffusion (extracellular to periplasm), encoded by WP_077405483.1.
- Fe(III)dicitrate [extracellular space] + H+ [periplasm] -> H+ [cytosol] + Fe(III)dicitrate [periplasm]. Ferric-dicitrate transport via ton system (extracellular), encoded by (WP_077399043.1 and WP_077400319.1 and WP_077406201.1 and WP_077406204.1) or (WP_077400314.1 and WP_077400658.1 and WP_077406201.1 and WP_077406204.1).
- Fe-enterobactin [extracellular space] + H+ [periplasm] -> H+ [cytosol] + Fe-enterobactin [periplasm]. Fe-enterobactin transport via ton system (extracellular), encoded by (WP_077400314.1 and WP_077406201.1 and WP_077406204.1) or (WP_077400319.1 and WP_077400568.1 and WP_077406201.1 and WP_077406204.1).
- Guanine [extracellular space] <-> Guanine [periplasm]. Guanine transport via diffusion (extracellular to periplasm), encoded by WP_077400218.1 or WP_077406192.1.
- Hexadecanoate (n-C16:0) [extracellular space] -> Hexadecanoate (n-C16:0) [periplasm]. Hexadecanoate transport via facilitated irreversible diffusion (extracellular to periplasm), encoded by WP_077405483.1.
- Hexadecenoate (n-C16:1) [extracellular space] -> Hexadecenoate (n-C16:1) [periplasm]. Hexadecenoate transport via facilitated irreversible diffusion (extracellular to periplasm), encoded by WP_077405483.1.
- KDO(2)-lipid IV(A) [periplasm] -> KDO(2)-lipid IV(A) [extracellular space]. KDO(2)-lipid IV A transport via vector (periplasm to extracellular), no gene assigned.
- Octadecanoate (n-C18:0) [extracellular space] -> Octadecanoate (n-C18:0) [periplasm]. Octadecanoate transport via facilitated irreversible diffusion (extracellular to periplasm), encoded by WP_077405483.1.
- Octadecenoate (n-C18:1) [extracellular space] -> Octadecenoate (n-C18:1) [periplasm]. Octadecenoate (n-C18:1) transport via facilitated irreversible diffusion (extracellular to periplasm), encoded by WP_077405483.1.
- Oxalate [extracellular space] <-> Oxalate [periplasm]. Oxalate:Formate antiporter (extracellular to periplasm), encoded by WP_077400218.1 or WP_077406192.1.
- 1-Propanol [extracellular space] <-> 1-Propanol [periplasm]. Propanol transport via diffusion (extracellular to periplasm), encoded by WP_077400218.1 or WP_077406192.1.
- H+ [periplasm] + Salmochelin-S4-Fe-III [extracellular space] -> H+ [cytosol] + Salmochelin-S4-Fe-III [periplasm]. Salmochelin S4 Fe III transport via ton system extracellular, encoded by (WP_077400319.1 and WP_077400568.1 and WP_077406201.1 and WP_077406204.1) or (WP_077400319.1 and WP_077401521.1 and WP_077406201.1 and WP_077406204.1) or (WP_077400319.1 and WP_077406201.1 and WP_077406204.1 and WP_077408037.1).
- Toluene [extracellular space] <-> Toluene [periplasm]. Toluene  outer membrane porin transport, encoded by WP_077400218.1 or WP_077406192.1.
- Tetradecanoate (n-C14:0) [extracellular space] -> Tetradecanoate (n-C14:0) [periplasm]. Tetradecanoate transport via facilitated irreversible diffusion (extracellular to periplasm), encoded by WP_077405483.1.
- Tetradecenoate (n-C14:1) [extracellular space] -> Tetradecenoate (n-C14:1) [periplasm]. Tetradecenoate transport via facilitated irreversible diffusion (extracellular to periplasm), encoded by WP_077405483.1.
- Novobiocin [extracellular space] <-> Novobiocin [periplasm]. Novobiocin transport via diffusion (extracellular to periplasm), spontaneous (no gene).
- H+ [periplasm] + Novobiocin [periplasm] -> H+ [cytosol] + Novobiocin [extracellular space]. Novobiocin transport via TolC system, encoded by WP_077400396.1 and WP_077405558.1 and WP_077405561.1.
- Rifampin [extracellular space] <-> Rifampin [periplasm]. Rifampin transport via diffusion (extracellular to periplasm), spontaneous (no gene).
- H+ [periplasm] + Rifampin [periplasm] -> H+ [cytosol] + Rifampin [extracellular space]. Rifampin transport via TolC system, encoded by WP_077400396.1 and WP_077405558.1 and WP_077405561.1.

Genes: WP_077400218.1, WP_077406192.1, WP_077404480.1, WP_077405483.1, WP_077399043.1, WP_077400319.1, WP_077406201.1, WP_077406204.1, WP_077400314.1, WP_077400658.1, WP_077400568.1, WP_077400396.1, WP_077405558.1, WP_077405561.1, WP_077401521.1, WP_077408037.1

Subsystem: Transport, Outer Membrane